Fatty acid beta-oxidation in Vannielia litorea

Class: Lipid metabolism. Proteins placed by automatic annotation (unreviewed entries).

Member: 3-hydroxyacyl-CoA dehydrogenase (EC 1.1.1.35). Genes: SAMN05444002_2014 (A0A1N6FWJ1), SAMN05444002_3999 (A0A1N6IKA5)
  a (3S)-3-hydroxyacyl-CoA + NAD(+) = a 3-oxoacyl-CoA + NADH + H(+) [RHEA:22432]
